627089.4 (emmamglass/ProbioticsAndWomensHealth): Glycine, serine and threonine metabolism
Organism: Mycobacterium simulans
30 reactions and 59 genes.
The model file names no subsystems; reactions are grouped by the subsystem or pathway that their identifiers have in BiGG, VMH, KEGG or MetaCyc, so a group may be only a fragment of its pathway.
Gene identifiers with a prefix, such as mey:TM49_10610, appear to be sequence matches in KEGG and can belong to other species.

reaction | equation | compartment | EC | gene rule | PMID
Creatine amidinohydrolase | Creatine + H2O -> Urea + Sarcosine | cytosol | 3.5.3.3 | mey:TM49_10610 or cfn:CFAL_02435 or mamo:A6B35_32655 or pgv:SL003B_2641 or yan:AYJ57_07135 | -
SARCOX-RXN | H2O + O2 + Sarcosine -> H2O2 + Glycine + Formaldehyde | cytosol | 1.5.3.1 | psim:KR76_25550 | -
5,10-Methylenetetrahydrofolate:glycine hydroxymethyltransferase | L-Serine + Tetrahydrofolate <-> Glycine + 5-10-Methylenetetrahydrofolate + H2O | cytosol | 2.1.2.1 | mfj:MFLOJ_47340 or mnv:MNVI_06260 | -
Glycine-Cleavage Complex (Lipoylprotein), Mitochondrial | Lipoylprotein + Glycine + H+ <-> S-Aminomethyldihydrolipoylprotein + CO2 | cytosol | 1.4.4.2 | mcv:BN43_30970 | -
S-Aminomethyldihydrolipoylprotein:(6S)-Tetrahydrofolate Aminomethyltransferase (Ammonia-Forming) | Tetrahydrofolate + S-Aminomethyldihydrolipoylprotein <-> NH3 + 5-10-Methylenetetrahydrofolate + Dihydrolipolprotein | cytosol | 2.1.2.10 | mmas:MYMAC_006077 or mhad:B586_10115 | -
dihydrolipoylprotein:NAD+ oxidoreductase | Dihydrolipolprotein + NAD <-> NADH + H+ + Lipoylprotein | cytosol | 1.8.1.4 | pgm:PGRAT_22890 or nbr:O3I_019205 or pkc:PKB_2851 or rhk:Kim5_CH04241 or des:DSOUD_2790 or mmi:MMAR_0785 or sace:GIY23_15780 | -
L-Amino Acid Oxidase | H2O + O2 + Glycine -> NH3 + H2O2 + Glyoxalate | cytosol | 1.4.3.19, 1.4.3.2, 1.4.3.3 | mti:MRGA423_11870 | -
Acetyl-Coa:Glycine C-Acetyltransferase | Acetyl-CoA + Glycine <-> L-2-Amino-acetoacetate + CoA | cytosol | 2.3.1.29 | pbr:PB2503_05062 | -
Phosphoglycerate Dehydrogenase | 3-Phosphoglycerate + NAD <-> 3-Phosphonooxypyruvate + NADH + H+ | cytosol | 1.1.1.95 | mhad:B586_15675 or fri:FraEuI1c_3545 or mir:OCQ_44400 | -
3Php Transaminase | 2-Oxoglutarate + phosphoserine <-> L-Glutamate + 3-Phosphonooxypyruvate | cytosol | 2.6.1.52 | mfj:MFLOJ_44570 | -
L-2,4-diaminobutyrate:2-oxoglutarate 4-aminotransferase | L-Aspartate4-semialdehyde + L-Glutamate <-> L-2,4-Diaminobutyrate + 2-Oxoglutarate | cytosol | 2.6.1.-, 2.6.1.76 | mche:BB28_09155 | -
L-2,4-diaminobutanoate carboxy-lyase | H+ + L-2,4-Diaminobutyrate -> 1,3-Propanediamine + CO2 | cytosol | 4.1.1.86 | miz:BAB75_09105 | -
choline,reduced-ferredoxin:oxygen oxidoreductase | Choline + 2 Reducedferredoxin + O2 + 2 H+ <-> Betaine aldehyde + 2 Oxidizedferredoxin + 2 H2O | cytosol | 1.14.15.7 | mfj:MFLOJ_33890 or mmae:MMARE11_02140 or mvq:MYVA_5444 or caba:SBC2_49490 or mcb:Mycch_1228 or mrh:MycrhN_3434 or mchi:AN480_26560 or mmi:MMAR_0230 | -
Betaine-Aldehyde Dehydrogenase | H2O + NAD + Betaine aldehyde <-> BET + NADH + 2 H+ | cytosol | 1.2.1.8 | anc:GBB76_09075 or mno:Mnod_8404 or bbar:RHAL1_02307 or hdi:HDIA_4710 or star:G3545_24405 or sno:Snov_3030 | -
P-Cumic Alcohol:Nadp+ Oxidoreductase | H2O + NADP + Betaine aldehyde <-> NADPH + 2 H+ + BET | cytosol | 1.2.1.8 | anc:GBB76_09075 or mno:Mnod_8404 or bbar:RHAL1_02307 or hdi:HDIA_4710 or star:G3545_24405 or sno:Snov_3030 | -
L-O-Phosphoserine phosphohydrolase | phosphoserine + H2O -> Phosphate + L-Serine | cytosol | 3.1.3.3 | mcz:BN45_60023 or drt:Dret_0264 | -
Tryptophan Synthase | L-Serine + Indoleglycerol phosphate <-> H2O + L-Tryptophan + Glyceraldehyde3-phosphate | cytosol | 4.2.1.20 | mmi:MMAR_2415 or mkn:MKAN_27925 | -
L-Serine Ammonia-Lyase | L-Serine -> NH3 + Pyruvate | cytosol | 4.2.1.13, 4.3.1.17, 4.3.1.19 | mtu:Rv1559 or rop:ROP_15050 | -
Cdp-Diacylglycerol:L-Serine 3-Phosphatidyltransferase | L-Serine + CDP-diacylglycerol <-> CMP + H+ + ps_BS | cytosol | 2.7.8.8 | mkn:MKAN_18040 | -
L-Serine Hydro-Lyase (Adding Hydrogen Sulfide, L-Cysteine-Forming) | L-Serine + H+ + H2S <-> H2O + L-Cysteine | cytosol | 4.2.1.22 | mtu:Rv1077 | -
CYSTATHIONINE-BETA-SYNTHASE-RXN | L-Serine + Homocysteine <-> H2O + (2R)-2-azaniumyl-4-{[(2R)-2-azaniumyl-2-carboxylatoethyl]sulfanyl}butanoate | cytosol | 4.2.1.22 | mtu:Rv1077 | -
Aminoacetone:Oxygen Oxidoreductase(Deaminating) | Aminoacetone + H2O + O2 -> NH3 + H2O2 + 2-Oxopropanal | cytosol | 1.4.3.21, 1.4.3.4 | noz:DMB37_36910 or mmc:Mmcs_1556 or mmae:MMARE11_32620 or mcx:BN42_41214 | -
Homoserine Dehydrogenase | L-Homoserine + NAD <-> NADH + H+ + L-Aspartate4-semialdehyde | cytosol | 1.1.1.3 | mtu:Rv1294 | -
Aspartate-Semialdehyde Dehydrogenase | 4-Phospho-L-aspartate + NADPH + H+ <-> NADP + Phosphate + L-Aspartate4-semialdehyde | cytosol | 1.2.1.11 | mcx:BN42_90225 or kci:CKCE_0405 | -
Homoserine Dehydrogenase | NADP + L-Homoserine <-> NADPH + H+ + L-Aspartate4-semialdehyde | cytosol | 1.1.1.3 | mtu:Rv1294 | -
ATP:L-homoserine O-phosphotransferase | ATP + L-Homoserine -> O-Phospho-L-homoserine + ADP + H+ | cytosol | 2.7.1.39 | mle:ML1131 | -
O-Phospho-L-homoserine phospho-lyase (adding water) | H2O + O-Phospho-L-homoserine -> Phosphate + L-Threonine | cytosol | 4.2.3.1, 4.2.99.2 | mmi:MMAR_4102 | -
L-serine dehydratase | L-Threonine -> NH3 + 2-Oxobutyrate | cytosol | 4.3.1.19 | mtu:Rv1559 | -
Aspartate Kinase | ATP + L-Aspartate <-> ADP + 4-Phospho-L-aspartate | cytosol | 2.7.2.4 | mhad:B586_03705 | -
R09800 | Ectoine + H2O <-> (2S)-2-acetamido-4-aminobutanoate | cytosol | 3.5.4.44 | cdq:BOQ54_17555 | -

Genes: mey:TM49_10610, cfn:CFAL_02435, mamo:A6B35_32655, pgv:SL003B_2641, yan:AYJ57_07135, mhad:B586_15675, fri:FraEuI1c_3545, mir:OCQ_44400, mfj:MFLOJ_33890, mmae:MMARE11_02140, mvq:MYVA_5444, caba:SBC2_49490, mcb:Mycch_1228, mrh:MycrhN_3434, mchi:AN480_26560, mmi:MMAR_0230, mfj:MFLOJ_47340, mnv:MNVI_06260, mcv:BN43_30970, pgm:PGRAT_22890, nbr:O3I_019205, pkc:PKB_2851, rhk:Kim5_CH04241, des:DSOUD_2790, mmi:MMAR_0785, sace:GIY23_15780, mcz:BN45_60023, drt:Dret_0264, mche:BB28_09155, mcx:BN42_90225, kci:CKCE_0405, mmas:MYMAC_006077, mhad:B586_10115, psim:KR76_25550, anc:GBB76_09075, mno:Mnod_8404, bbar:RHAL1_02307, hdi:HDIA_4710, star:G3545_24405, sno:Snov_3030, noz:DMB37_36910, mmc:Mmcs_1556, mmae:MMARE11_32620, mcx:BN42_41214, mmi:MMAR_2415, mkn:MKAN_27925, mtu:Rv1559, rop:ROP_15050, miz:BAB75_09105, mtu:Rv1294, mkn:MKAN_18040, mle:ML1131, mhad:B586_03705, cdq:BOQ54_17555, mtu:Rv1077, mti:MRGA423_11870, pbr:PB2503_05062, mfj:MFLOJ_44570, mmi:MMAR_4102